Pyridoxal 5'-phosphate salvage in Acuticoccus sediminis

Class: Cofactor metabolism. Proteins placed by automatic annotation (unreviewed entries).

Sub-pathway: pyridoxal 5'-phosphate from pyridoxine 5'-phosphate
Step 1 of 1: pyridoxal 5'-phosphate synthase (EC 1.4.3.5). Genes: pdxH (DLJ53_14990, A0A8B2NLL6)
  pyridoxine 5'-phosphate + O2 = pyridoxal 5'-phosphate + H2O2 [RHEA:15149]
  pyridoxamine 5'-phosphate + O2 + H2O = pyridoxal 5'-phosphate + H2O2 + NH4(+) [RHEA:15817]
